Peroxisome - Candidatus Westeberhardia cardiocondylae
KEGG pathway wca04146
Organism: Candidatus Westeberhardia cardiocondylae (Prokaryotes > Bacteria > Enterobacteria > Westeberhardia)
Genes are placed on KEGG's reference pathway by orthology. The organism may not use every step.
Only part of this genome's gene assignments is listed here.
Class: Cellular Processes > Transport and catabolism

Peroxisomes are essential organelles that play a key role in redox signalling and lipid homeostasis. They contribute to many crucial metabolic processes such as fatty acid oxidation, biosynthesis of ether lipids and free radical detoxification. The biogenesis of peroxisomes starts with the early peroxins PEX3, PEX16 and PEX19 and proceeds via several steps. The import of membrane proteins into peroxisomes needs PEX19 for recognition, targeting and insertion via docking at PEX3. Matrix proteins in the cytosol are recognized by peroxisomal targeting signals (PTS) and transported to the docking complex at the peroxisomal membrane. Peroxisomes' deficiencies lead to severe and often fatal inherited peroxisomal disorders (PD). PDs are usually classified in two groups. The first group is disorders of peroxisome biogenesis which include Zellweger syndrome, and the second group is single peroxisomal enzyme deficiencies.

[Genes]
sodA (WEOB_029): superoxide dismutase, Fe-Mn family [K04564; EC 1.15.1.1]
